Organism: Arabis alpina
Source: PlantRegMap
Method: promoter motif matches that lie in conserved elements or pass the FunTFBS conservation filter

Targets with a functional binding site (FunTFBS) (430):
AALP_AA2G207400, AALP_AA8G386900, AALP_AA8G270300, AALP_AA1G130800, AALP_AA8G213000, AALP_AA5G208400, AALP_AA6G005000, AALP_AA5G187300, AALP_AA4G269300, AALP_AA3G264500, AALP_AA4G142600, AALP_AA5G062500, AALP_AA4G020800, AALP_AA6G259900, AALP_AA1G146100, AALP_AAs48668U000200, AALP_AA4G076900, AALP_AA7G244400, AALP_AA2G105100, AALP_AA8G043500, AALP_AA5G114200, AALP_AA8G174400, AALP_AA8G400200, AALP_AAs42556U000600, AALP_AA7G022200,
AALP_AA8G206100, AALP_AA5G036100, AALP_AA6G110000, AALP_AA2G149500, AALP_AA1G192600, AALP_AA5G204400, AALP_AA2G237400, AALP_AA3G080600, AALP_AA5G198200, AALP_AA8G398000, AALP_AA3G123900, AALP_AA7G271600, AALP_AA2G166300, AALP_AA5G205000, GATA, AALP_AA2G233500, AALP_AA7G043000, AALP_AA3G062400, AALP_AA8G145900, AALP_AA6G285800, AALP_AA5G161300, AALP_AA7G213800, AALP_AA6G116800, AALP_AA7G040200, AALP_AA5G178500,
AALP_AA7G029200, AALP_AA8G480000, AALP_AA3G147100, AALP_AA6G194100, AALP_AA4G013300, AALP_AA2G245500, AALP_AA3G315700, AALP_AA6G219900, AALP_AA6G346700, AALP_AA4G213800, AALP_AA1G038400, AALP_AA4G215300, AALP_AA3G106000, AALP_AA8G468100, AALP_AA4G242600, AALP_AA7G123300, AALP_AA2G119400, AALP_AA8G074900, AALP_AA1G171600, AALP_AA8G469800, AALP_AA8G243000, AALP_AA2G199500, AALP_AA7G078600, AALP_AA6G190200, AALP_AAs51321U000400,
AALP_AA1G005300, AALP_AA8G434100, AALP_AA1G091100, AALP_AA2G235900, AALP_AA3G351100, AALP_AA5G288500, AALP_AA6G025500, AALP_AA5G202800, AALP_AA3G329400, AALP_AA8G422800, AALP_AA5G259100, AALP_AA7G153900, AALP_AA8G054700, AALP_AA2G188200, AALP_AA4G168600, AALP_AA3G339800, AALP_AA4G064300, AALP_AA8G395900, AALP_AA7G103600, AALP_AA7G059100, AALP_AA4G027600, AALP_AA7G215100, AALP_AA6G040700, AALP_AA2G001000, AALP_AA6G042100,
AALP_AA3G054500, AALP_AA8G339700, AALP_AA2G175600, AALP_AA4G135300, AALP_AA5G265500, AALP_AA8G171500, AALP_AA5G231100, AALP_AA1G318600, AALP_AA3G004000, AALP_AA6G084800, AALP_AA5G015900, AALP_AA2G260600, AALP_AA1G273600, AALP_AA4G070800, AALP_AA8G020300, AALP_AA4G227500, AALP_AA8G045800, AALP_AA5G126100, AALP_AA8G092300, AALP_AAs74350U000300, AALP_AA6G042000, AALP_AA6G069300, AALP_AA5G039700, AALP_AA3G333800, AALP_AA8G098400,
AALP_AA8G475200, AALP_AA5G261200, AALP_AA6G202800, AALP_AA1G153300, AALP_AA2G119500, AALP_AA8G270600, AALP_AA5G230400, AALP_AA8G433200, AALP_AA2G094200, AALP_AA6G141500, AALP_AAs58574U000600, AALP_AA3G170500, AALP_AAs65482U000100, AALP_AA8G080300, AALP_AA8G183100, AALP_AA5G016400, AALP_AA1G247000, AALP_AA5G170400, AALP_AAs47561U000700, AALP_AA6G186100, AALP_AA2G186200, AALP_AA7G191200, AALP_AA8G150600, AALP_AA8G433600, AALP_AA8G039400,
AALP_AA1G201400, AALP_AA7G168200, AALP_AA1G054100, AALP_AA4G107600, AALP_AA2G167200, AALP_AA7G116700, AALP_AA8G028900, AALP_AA3G020000, AALP_AA6G066100, AALP_AA1G168900, AALP_AA4G054700, AALP_AA1G213600, AALP_AA7G249000, AALP_AA4G067200, AALP_AA1G348900, AALP_AA8G444000, AALP_AA8G314000, AALP_AA2G128500, AALP_AA3G009400, AALP_AA3G160900, AALP_AA8G147600, AALP_AA8G490100, AALP_AA7G185000, AALP_AA2G054200, AALP_AA5G288600,
AALP_AA7G172000, AALP_AA8G220600, AALP_AA3G162800, AALP_AA7G055600, AALP_AA6G183300, AALP_AA6G203000, AALP_AA8G335400, AALP_AA8G342200, AALP_AA8G104600, AALP_AA7G279900, AALP_AA8G296700, AALP_AA7G043100, AALP_AA8G190300, AALP_AA4G251100, AALP_AA8G422900, AALP_AA1G125500, AALP_AA8G307400, AALP_AA3G068300, AALP_AA8G082700, AALP_AA2G115900, AALP_AA5G016600, AALP_AA5G275700, AALP_AA8G109500, AALP_AA8G081300, AALP_AA6G011700,
AALP_AA1G230100, AALP_AA7G257100, AALP_AA2G236200, AALP_AA2G151300, AALP_AAs51321U000500, AALP_AA1G158200, AALP_AA3G086100, AALP_AA6G198800, AALP_AA7G007300, AALP_AA6G283600, AALP_AA6G279700, AALP_AA3G366100, AALP_AA3G073300, AALP_AA5G009100, AALP_AA8G342300, AALP_AA5G026900, AALP_AA3G361800, AALP_AA8G421100, AALP_AA8G479900, AALP_AA5G283200, AALP_AA3G060600, AALP_AA5G014500, AALP_AA8G444200, AALP_AAs72209U000100, AALP_AA7G161200,
AALP_AA6G059800, AALP_AA4G235000, AALP_AA8G307700, AALP_AA7G137500, AALP_AA5G003900, AALP_AA1G335600, AALP_AA6G156600, AALP_AA1G149600, AALP_AA5G014400, AALP_AA8G498000, AALP_AAs67745U000100, AALP_AA8G041700, AALP_AA2G000100, AALP_AA8G469700, AALP_AA8G379900, AALP_AA3G220800, AALP_AA3G317600, AALP_AA1G151200, AALP_AA1G171700, AALP_AA6G350200, AALP_AA5G161200, AALP_AA8G387100, AALP_AA8G362500, AALP_AA8G094900, AALP_AA8G488900,
AALP_AA5G126200, AALP_AA7G043400, AALP_AA8G147500, AALP_AA3G140500, AALP_AA7G244900, AALP_AA8G152100, AALP_AA5G209400, AALP_AA3G359900, AALP_AA8G038100, AALP_AA1G153400, AALP_AA7G168100, AALP_AA7G141600, AALP_AA8G274200, AALP_AA1G063300, AALP_AA8G390400, AALP_AA5G204500, AALP_AA3G129200, AALP_AA8G403500, AALP_AA1G038200, AALP_AA3G009500, AALP_AA3G162700, AALP_AA6G294500, AALP_AA8G075000, AALP_AA5G114100, AALP_AA8G055400,
AALP_AA3G071200, AALP_AA8G094800, AALP_AA8G504900, AALP_AA1G275200, AALP_AA6G124900, AALP_AA7G053200, AALP_AA8G233700, AALP_AA8G451100, AALP_AA8G171600, AALP_AA3G068400, AALP_AA6G326200, AALP_AA5G042400, AALP_AA1G115700, AALP_AA1G253100, AALP_AA8G132400, AALP_AA6G112600, AALP_AA4G246500, AALP_AA8G205700, AALP_AA6G087300, AALP_AA3G215800, AALP_AA2G171400, AALP_AA3G283500, AALP_AA5G216800, AALP_AA3G054400, AALP_AA5G018500,
AALP_AA8G336400, AALP_AA4G168700, AALP_AA4G269200, AALP_AA6G078500, AALP_AA7G056700, AALP_AA3G021400, AALP_AA3G086200, AALP_AA5G282800, AALP_AA2G021000, AALP_AA5G121200, AALP_AA8G040100, AALP_AA3G351000, AALP_AA8G421000, AALP_AA1G068500, AALP_AA3G221500, AALP_AA1G182900, AALP_AA5G074000, AALP_AA7G042000, AALP_AA5G258800, AALP_AA3G077800, AALP_AA1G236400, AALP_AA2G030300, AALP_AA3G157600, AALP_AA8G263800, AALP_AA8G088200,
AALP_AA8G290100, AALP_AA3G064900, AALP_AA5G090300, AALP_AA8G045900, AALP_AA3G034100, AALP_AA3G357800, AALP_AA7G057900, AALP_AA8G386800, AALP_AA3G366700, AALP_AA7G142200, AALP_AA8G359900, AALP_AA7G241500, AALP_AA8G378000, AALP_AA4G032000, AALP_AA5G252300, AALP_AA4G122100, AALP_AA8G208800, AALP_AA4G246600, AALP_AA4G012300, AALP_AA6G306100, AALP_AA1G165200, AALP_AA3G323200, AALP_AAs73359U000200, AALP_AA8G205100, AALP_AA8G314300,
AALP_AA1G155500, AALP_AA8G102700, AALP_AA6G288800, AALP_AA8G084400, AALP_AA2G170800, AALP_AA7G000700, AALP_AA2G220500, AALP_AA8G070200, AALP_AA4G191600, AALP_AA5G040200, AALP_AAs67487U000300, AALP_AA8G387300, AALP_AA8G464300, AALP_AA5G119900, AALP_AA7G126300, AALP_AAs58765U000300, AALP_AA8G485700, AALP_AA8G284800, AALP_AA5G289700, AALP_AA6G183800, AALP_AA5G237400, AALP_AA6G059300, AALP_AA1G242000, AALP_AA8G120600, AALP_AA3G245400,
AALP_AA2G047400, AALP_AA5G275100, AALP_AA7G038700, AALP_AA4G095200, AALP_AA7G196600, AALP_AA8G010800, AALP_AA6G032400, AALP_AA4G004500, AALP_AA4G240200, AALP_AA3G151100, AALP_AA4G191700, AALP_AA1G159300, AALP_AA8G377900, AALP_AA8G234900, AALP_AA6G329400, AALP_AA8G307600, AALP_AA4G233100, AALP_AA4G065100, AALP_AA5G224600, AALP_AA1G066400, AALP_AA7G079000, AALP_AA1G158100, AALP_AA3G339900, AALP_AA6G292800, AALP_AA6G298900,
AALP_AAs71746U000300, AALP_AA5G089600, AALP_AA4G135200, AALP_AA7G025500, AALP_AA8G464400, AALP_AA8G515000, AALP_AA3G227000, AALP_AA4G064200, AALP_AA6G128700, AALP_AAs51720U000700, AALP_AA8G024600, AALP_AA7G000300, AALP_AA5G013400, AALP_AA8G232900, AALP_AA8G082800, AALP_AA1G192200, AALP_AA6G272100, AALP_AA8G472600, AALP_AA6G109700, AALP_AA7G242400, AALP_AA6G330800, AALP_AA5G155400, AALP_AA6G283500, AALP_AA8G104700, AALP_AA6G320200,
AALP_AA1G038500, AALP_AAs74350U000400, AALP_AA8G488800, AALP_AA3G176000, AALP_AA4G191800

Targets with a motif in a conserved element (819):
AALP_AA3G269800, AALP_AA3G254100, AALP_AAs61778U000200, AALP_AA6G129400, AALP_AA8G031500, AALP_AA5G139200, AALP_AA6G197600, AALP_AA6G152000, AALP_AA8G373200, AALP_AA7G200200, AALP_AA7G080600, AALP_AA5G018400, AALP_AA8G003100, AALP_AA3G275700, AALP_AA2G152400, AALP_AA7G040000, AALP_AA8G291200, AALP_AA3G274000, AALP_AA2G132600, AALP_AA1G151900, AALP_AA7G215200, AALP_AA8G399700, AALP_AA1G054500, AALP_AA6G197500, AALP_AA6G004700,
AALP_AA5G149900, AALP_AA7G026800, AALP_AA8G013900, AALP_AA8G284500, AALP_AA5G187600, AALP_AA4G235100, AALP_AA6G227000, AALP_AA5G120000, AALP_AA3G350700, AALP_AAs72696U000100, AALP_AA5G272800, AALP_AA4G149500, AALP_AA4G034700, AALP_AA8G135700, AALP_AA7G075300, AALP_AA8G198400, AALP_AA2G256600, AALP_AA6G012000, AALP_AA3G371800, AALP_AA2G097200, AALP_AA8G394500, AALP_AA3G009200, AALP_AA2G132400, AALP_AA7G098700, AALP_AA6G173400,
AALP_AA4G105600, AALP_AA8G266700, AALP_AA8G133200, AALP_AA8G083700, AALP_AA5G270800, AALP_AA7G189600, AALP_AA2G241900, AALP_AA3G021500, MED4, AALP_AA8G011000, AALP_AA3G279500, AALP_AA2G157100, AALP_AA4G134100, AALP_AA4G123500, AALP_AA1G253600, AALP_AA7G143300, AALP_AA5G290900, AALP_AA8G201300, AALP_AA8G182900, AALP_AA7G092000, AALP_AA6G198200, AALP_AA1G152700, AALP_AA8G328700, AALP_AA6G024700, AALP_AA4G003000,
AALP_AA6G101600, AALP_AA1G260000, AALP_AA3G205000, AALP_AA6G127400, AALP_AA3G196700, AALP_AA3G295600, AALP_AA3G204900, AALP_AA8G490600, AALP_AA1G009100, AALP_AA4G181200, AALP_AA5G276100, AALP_AA6G158600, AALP_AA6G081300, AALP_AA3G101300, AALP_AA4G215700, AALP_AA2G221900, AALP_AA5G014000, AALP_AA4G042200, AALP_AA3G218800, AALP_AA1G025200, AALP_AA1G340200, AALP_AA4G047000, AALP_AA8G207200, AALP_AA8G316000, AALP_AA5G084400,
AALP_AA5G147000, AALP_AA6G161200, AALP_AA1G004100, AALP_AA4G254600, AALP_AA7G142100, AALP_AA3G124900, AALP_AA1G246700, AALP_AA7G036800, AALP_AA1G003800, AALP_AA8G365200, AALP_AAs47289U000400, AALP_AA3G123100, AALP_AA1G306700, AALP_AA3G365300, AALP_AA7G143100, AALP_AA4G213100, AALP_AA3G067000, AALP_AA4G212100, AALP_AA7G191500, AALP_AA8G059900, AALP_AA4G189700, AALP_AA3G266600, AALP_AA1G045900, AALP_AA2G237900, AALP_AA3G269600,
AALP_AA8G440300, AALP_AA3G235700, AALP_AA4G109500, AALP_AA5G125700, AALP_AA3G316900, AALP_AA4G220900, AALP_AA8G347900, AALP_AAs49591U000200, AALP_AA3G213300, AALP_AA6G344400, AALP_AA6G124100, AALP_AA7G102700, AALP_AA7G147600, AALP_AA8G084000, AALP_AA2G152000, AALP_AA8G508400, AALP_AA4G215800, AALP_AA1G021900, AALP_AA6G294100, AALP_AA8G494500, AALP_AA3G356900, AALP_AA6G040100, AALP_AA6G234000, AALP_AA5G050900, AALP_AA8G373100,
AALP_AA8G257300, AALP_AA4G099600, AALP_AA4G051500, AALP_AA1G126900, AALP_AA5G143100, AALP_AA6G119600, AALP_AA7G143500, AALP_AA8G083800, AALP_AA8G486600, AALP_AA3G211500, AALP_AA6G103800, AALP_AA1G025100, AALP_AA2G202300, AALP_AA6G068100, AALP_AA1G333700, AALP_AA6G019900, AALP_AA5G063600, AALP_AA4G241400, AALP_AA6G264000, AALP_AA7G256100, AALP_AA5G180800, AALP_AA3G347600, AALP_AA8G423100, AALP_AA8G306400, AALP_AA6G313900,
AALP_AA8G039900, AALP_AA8G469100, AALP_AA7G133800, AALP_AA8G069900, AALP_AA3G040000, AALP_AA8G412600, AALP_AA2G115800, AALP_AA8G374700, AALP_AA3G204700, AALP_AAs64104U000500, AALP_AA3G115900, AALP_AA8G501300, AALP_AA6G000600, AALP_AA8G131900, AALP_AA8G223100, AALP_AA3G093400, AALP_AA8G179700, AALP_AA6G265000, AALP_AA7G163100, AALP_AAs55026U000200, AALP_AA3G048500, AALP_AA7G195100, AALP_AA2G031400, AALP_AA8G392800, AALP_AA6G270000,
AALP_AA7G263700, AALP_AA6G209900, AALP_AA5G002500, AALP_AA7G237200, AALP_AA1G017200, AALP_AA3G176100, AALP_AA3G112500, AALP_AA5G235500, AALP_AA2G009200, AALP_AA8G319900, AALP_AA4G137700, AALP_AA3G334900, AALP_AA8G465200, AALP_AAs42539U000100, AALP_AA1G059400, AALP_AA2G176000, AALP_AA1G151800, AALP_AA4G143600, AALP_AA6G002900, AALP_AA1G282900, AALP_AA2G047000, AALP_AA8G271900, AALP_AA2G213400, AALP_AA4G036600, AALP_AA5G004000,
AALP_AA8G212300, AALP_AA3G371600, AALP_AA7G234000, AALP_AA3G237800, AALP_AA1G248000, AALP_AA6G206900, AALP_AA1G031200, AALP_AA3G036900, AALP_AA2G126700, AALP_AA8G082300, AALP_AA1G055200, AALP_AA8G240600, AALP_AA8G310800, AALP_AA2G250200, AALP_AA8G068200, AALP_AA8G490200, AALP_AA6G058300, AALP_AA2G194100, AALP_AA5G259400, AALP_AA3G064100, AALP_AA1G221100, AALP_AA4G253800, AALP_AA1G197000, AALP_AA3G101000, AALP_AA1G203900,
AALP_AAs51800U000100, AALP_AA4G125900, AALP_AA3G092900, AALP_AA5G268900, AALP_AA6G084600, AALP_AA3G366000, AALP_AA4G170300, AALP_AA5G143300, AALP_AA3G235600, AALP_AA3G346100, AALP_AA7G067900, AALP_AA1G173200, AALP_AA2G128600, AALP_AA6G295600, AALP_AA1G077000, AALP_AA3G110600, AALP_AA8G306000, AALP_AA6G299700, AALP_AA3G150900, AALP_AA2G122400, AALP_AA5G280400, AALP_AA2G138500, AALP_AA7G183900, AALP_AA4G266000, AALP_AA4G003600,
AALP_AA8G072000, AALP_AA7G084400, AALP_AA8G043700, AALP_AA3G030100, AALP_AA3G031300, AALP_AA3G067200, AALP_AA4G193900, AALP_AA5G158500, AALP_AA8G208600, AALP_AA1G281500, AALP_AA5G100600, AALP_AA2G148200, AALP_AA6G063200, AALP_AA5G291900, AALP_AA3G103500, AALP_AA1G282500, AALP_AA3G039800, AALP_AA8G460100, AALP_AA4G057200, AALP_AA8G408100, AALP_AA5G279700, AALP_AA5G039200, AALP_AA7G102600, AALP_AA4G201500, AALP_AA8G366500,
AALP_AA4G030700, AALP_AA1G014200, AALP_AA6G116600, AALP_AA4G011600, AALP_AA2G177100, AALP_AA8G365500, AALP_AA2G203400, AALP_AA5G028600, AALP_AA7G075200, AALP_AA2G246100, AALP_AA7G110300, AALP_AA6G040200, AALP_AA1G025300, AALP_AA4G200500, AALP_AA1G209800, AALP_AA5G117600, AALP_AA1G215500, AALP_AA5G040700, AALP_AA1G330200, AALP_AA3G249300, AALP_AA3G201500, AALP_AA3G099700, AALP_AA8G212400, AALP_AA3G211000, AALP_AA1G186900,
AALP_AA4G220300, AALP_AA3G107300, AALP_AA2G219800, AALP_AA8G131400, AALP_AA5G042500, AALP_AA3G134100, AALP_AA8G125400, AALP_AA3G250200, AALP_AA2G226500, AALP_AA6G050800, AALP_AA8G076800, AALP_AA1G246100, AALP_AA8G503500, AALP_AA3G173300, AALP_AA8G316100, AALP_AA4G199500, AALP_AA1G204000, AALP_AAs41566U000200, AALP_AA2G073500, AALP_AA2G134300, AALP_AA8G050000, AALP_AA8G402900, AALP_AA8G237600, AALP_AA1G129200, AALP_AA4G214700,
AALP_AA8G493200, AALP_AA3G114500, AALP_AA7G096800, AALP_AA8G480600, AALP_AA5G139100, AALP_AA1G187000, AALP_AA3G136800, AALP_AA5G097800, AALP_AA7G049400, AALP_AA1G128900, AALP_AA8G093700, AALP_AA8G354800, AALP_AA8G459900, AALP_AA3G216500, AALP_AA7G144000, AALP_AA3G034000, AALP_AA7G212100, AALP_AA1G294400, AALP_AA5G007800, AALP_AA1G019200, AALP_AA8G337700, AALP_AA4G123400, AALP_AA8G208400, AALP_AA3G155400, AALP_AA8G176600,
AALP_AA6G130700, AALP_AA8G437300, AALP_AA3G055000, AALP_AA7G218000, AALP_AA2G178600, AALP_AA3G216400, AALP_AA5G148600, AALP_AA1G124200, AALP_AA1G002500, AALP_AA4G035400, AALP_AA1G031300, AALP_AA5G200700, AALP_AA3G104200, AALP_AA2G121500, AALP_AA8G388000, AALP_AA5G082800, AALP_AA3G136200, AALP_AA3G014500, AALP_AA7G147500, AALP_AA8G364100, AALP_AA7G278000, AALP_AA8G493100, AALP_AA1G172400, AALP_AA6G217600, AALP_AA3G346200,
AALP_AA2G222400, AALP_AA6G038700, AALP_AA8G007400, AALP_AA2G095600, AALP_AA8G118300, AALP_AAs66918U000500, AALP_AA1G125800, AALP_AA8G439000, AALP_AA3G243500, AALP_AA1G032500, AALP_AA2G223400, AALP_AA4G117200, AALP_AA8G180300, AALP_AA4G201000, AALP_AA3G100000, AALP_AA8G122900, AALP_AA1G061100, AALP_AA7G169400, AALP_AA6G348500, AALP_AA2G250100, AALP_AA6G077000, AALP_AA8G463900, AALP_AA3G308000, AALP_AA2G173400, AALP_AA6G078300,
AALP_AA8G515400, AALP_AA1G160300, AALP_AA8G111600, AALP_AA4G168800, AALP_AA8G342900, AALP_AA7G015800, SPL7, AALP_AA4G001500, AALP_AAs53505U000200, AALP_AA8G456800, AALP_AA7G032500, AALP_AA7G260900, AALP_AA5G193000, AALP_AA8G237700, AALP_AA8G372200, AALP_AA2G161200, AALP_AA3G108900, AALP_AA1G223600, AALP_AA3G141400, AALP_AA6G178600, AALP_AA6G124200, AALP_AA7G115100, AALP_AA6G294000, AALP_AA8G121200, AALP_AA8G202000,
AALP_AAs68437U000400, AALP_AAs45060U000200, AALP_AA1G298300, AALP_AA1G321300, AALP_AA2G123900, AALP_AA7G104000, AALP_AA5G208700, AALP_AA1G022900, PFK, AALP_AAs72355U000600, AALP_AA6G020700, AALP_AA6G204700, AALP_AA2G000600, AALP_AA4G035300, AALP_AA3G356200, AALP_AA7G223600, AALP_AA6G234500, AALP_AA8G040300, AALP_AA4G028300, AALP_AA3G337400, AALP_AA6G119900, AALP_AA1G031400, AALP_AA2G079000, AALP_AA2G118400, AALP_AA5G187500,
AALP_AA1G112300, AALP_AA4G168900, AALP_AA1G186400, AALP_AA1G193600, AALP_AA7G001400, AALP_AA8G248300, AALP_AA3G360800, AALP_AA4G002600, AALP_AA3G133100, AALP_AA7G188100, AALP_AA8G426000, AALP_AA2G087500, AALP_AA2G023900, AALP_AA8G219400, AALP_AA4G184300, AALP_AA2G024500, AALP_AA7G141900, AALP_AA1G320200, AALP_AA1G112100, AALP_AA3G135100, AALP_AAs46524U000300, AALP_AA1G032200, AALP_AA1G186300, AALP_AA6G296600, AALP_AA6G066600,
AALP_AA2G194200, AALP_AA3G249900, AALP_AA3G051400, AALP_AA3G205200, AALP_AA1G034800, AALP_AA8G199900, AALP_AA3G135700, AALP_AA5G072100, NCS6, AALP_AA2G214700, AALP_AA8G148700, AALP_AA5G101100, AALP_AA5G088900, AALP_AA8G219500, AALP_AA5G291800, AALP_AA3G101800, AALP_AA3G109600, AALP_AA3G115800, AALP_AA7G264500, AALP_AA5G000100, AALP_AA1G294300, AALP_AA1G283700, AALP_AA1G135600, AALP_AA8G197900, AALP_AA1G202900,
AALP_AA8G082400, AALP_AA5G178800, AALP_AA3G104100, AALP_AA5G016100, AALP_AA1G321900, AALP_AA8G253900, AALP_AA5G293500, AALP_AA1G076600, AALP_AA1G040700, AALP_AA4G126500, AALP_AA1G300700, AALP_AA7G148900, AALP_AA1G176100, AALP_AA1G134000, AALP_AA3G083900, AALP_AA5G011000, AALP_AA8G251700, AALP_AA8G078100, AALP_AA1G330500, AALP_AA6G279900, AALP_AA8G461700, AALP_AA8G479200, AALP_AA7G168300, AALP_AA8G061700, AALP_AAs75038U000100,
AALP_AA5G000700, AALP_AA8G308800, AALP_AA2G112300, AALP_AA5G273600, AALP_AA8G002800, AALP_AA1G010900, AALP_AA1G099400, AALP_AA3G124200, AALP_AA3G078200, AALP_AA6G312900, AALP_AA5G188900, AALP_AA8G254000, AALP_AA2G145400, AALP_AA8G028200, AALP_AA4G113500, AALP_AA3G014400, AALP_AA3G213000, AALP_AA8G420000, AALP_AA8G305600, AALP_AA8G319800, AALP_AA1G304400, AALP_AA7G100300, AALP_AA7G263500, AALP_AA8G053200, AALP_AA8G374900,
AALP_AA5G136800, AALP_AA6G059000, AALP_AA5G264200, AALP_AA5G070800, AALP_AA5G138700, AALP_AA4G089600, AALP_AA2G191600, AALP_AA3G090700, AALP_AA5G277700, AALP_AA6G213400, AALP_AA2G149000, AALP_AA7G143900, AALP_AA3G329800, AALP_AA5G197800, AALP_AA2G255800, AALP_AA7G227800, AALP_AA5G114800, AALP_AA4G198400, AALP_AA5G114700, AALP_AA3G272900, AALP_AA1G018300, AALP_AA6G078100, AALP_AA8G396600, AALP_AA3G048700, AALP_AA6G221100,
AALP_AA5G000600, AALP_AA1G187100, AALP_AA4G154100, AALP_AA6G067100, AALP_AA6G014100, AALP_AA3G043700, AALP_AA1G014100, AALP_AA1G067700, AALP_AA7G157000, AALP_AA8G222900, AALP_AA3G360900, AALP_AA6G043000, AALP_AA8G052800, AALP_AA3G124000, AALP_AA8G339300, AALP_AA3G265900, AALP_AA4G262400, AALP_AA1G248900, AALP_AA2G257200, AALP_AA3G159200, AALP_AAs42226U000200, AALP_AA8G412500, AALP_AA3G181200, AALP_AA8G038800, AALP_AA1G057900,
AALP_AA8G437600, AALP_AA1G118200, AALP_AA5G113000, AALP_AA3G124100, AALP_AA6G327700, AALP_AA2G199000, AALP_AA2G127400, AALP_AA5G124600, AALP_AA3G075000, AALP_AA5G047400, AALP_AA4G019900, AALP_AA6G242200, AALP_AA7G039500, AALP_AA7G006300, AALP_AA3G228300, AALP_AA3G066900, AALP_AA3G112200, AALP_AA1G184800, AALP_AA4G198800, AALP_AA1G285200, AALP_AA3G371500, AALP_AAs39002U000500, AALP_AA4G076500, AALP_AA3G371700, AALP_AA3G234900,
AALP_AA2G089800, AALP_AA1G083900, AALP_AA4G129700, AALP_AA6G291900, AALP_AA3G355200, AALP_AA5G000200, AALP_AA1G149700, AALP_AA8G135000, AALP_AA8G496900, AALP_AA6G013400, AALP_AA4G076600, AALP_AA4G235200, AALP_AA4G098500, AALP_AA7G147200, AALP_AA1G271000, AALP_AA3G118600, AALP_AA3G349500, AALP_AA8G463800, AALP_AA7G161900, AALP_AA3G371000, AALP_AA8G215900, AALP_AA8G428500, AALP_AA8G199800, AALP_AA5G016200, AALP_AA5G276200,
AALP_AA3G198600, AALP_AA1G329800, AALP_AA3G211400, AALP_AA3G043600, AALP_AA3G134200, AALP_AA8G372100, AALP_AAs49591U000100, AALP_AA5G202300, AALP_AA3G254000, AALP_AA8G417200, AALP_AA3G188000, AALP_AA1G135700, AALP_AA7G040100, AALP_AA4G242400, AALP_AA3G373200, AALP_AA1G180800, AALP_AA3G254800, AALP_AA3G216100, AALP_AA3G283400, AALP_AA1G276500, AALP_AA4G222900, AALP_AA6G038400, AALP_AA1G332200, AALP_AA6G208700, AALP_AAs63180U000500,
AALP_AA2G137600, AALP_AA5G088300, AALP_AA2G116500, AALP_AA2G034200, AALP_AA2G024300, AALP_AA1G320300, AALP_AA8G360400, AALP_AA6G090500, AALP_AA8G427600, AALP_AA8G132000, AALP_AA5G103100, AALP_AA2G018900, AALP_AA5G062400, AALP_AA8G412000, AALP_AA2G135400, AALP_AAs41313U000200, AALP_AAs62920U000500, AALP_AA7G096700, AALP_AA4G262000, AALP_AA2G065400, AALP_AA8G014900, AALP_AA6G200300, AALP_AA3G213100, AALP_AA5G101300, AALP_AA3G360000,
AALP_AA4G056900, AALP_AA3G155300, AALP_AA3G118700, AALP_AA4G131700, AALP_AA1G171900, AALP_AA8G327400, AALP_AA6G020800, AALP_AAs66747U001300, AALP_AA1G014700, AALP_AA1G167900, AALP_AA4G052600, AALP_AA1G066200, AALP_AA1G164100, AALP_AA8G329600, AALP_AA8G408900, AALP_AA2G117200, AALP_AA1G215200, AALP_AA8G224400, AALP_AA8G317500, AALP_AA5G103500, AALP_AA3G167200, AALP_AA8G292300, AALP_AA4G042300, AALP_AA8G506200, AALP_AA8G138200,
AALP_AA6G205900, AALP_AA8G123800, AALP_AA3G351900, AALP_AA2G160600, AALP_AA7G243100, AALP_AA7G180700, AALP_AA6G236200, AALP_AA6G295500, AALP_AA8G468800, AALP_AA8G000300, AALP_AA8G325200, AALP_AA6G307100, AALP_AA8G512500, AALP_AA3G320900, AALP_AA7G111300, AALP_AA6G015300, AALP_AA7G041000, AALP_AA8G501700, AALP_AA7G006600, AALP_AA3G031200, AALP_AA4G209400, AALP_AAs64104U000600, AALP_AA6G098800, AALP_AA7G245500, AALP_AA6G233600,
AALP_AA3G096400, AALP_AA8G333100, AALP_AA3G056000, AALP_AA1G125100, AALP_AA2G148900, AALP_AA8G228900, AALP_AA8G188200, AALP_AA6G185800, AALP_AA7G260800, AALP_AAs67735U000100, AALP_AA2G135600, AALP_AA8G399900, AALP_AA8G470200, AALP_AA7G014500, AALP_AA8G016300, AALP_AA6G324300, AALP_AA4G014700, AALP_AA3G347700, AALP_AA1G248600, AALP_AA1G046000, AALP_AA3G103400, AALP_AA1G332300, AALP_AA7G161400, AALP_AA3G125800, AALP_AA5G290800,
AALP_AA7G121900, AALP_AA6G208600, AALP_AA3G192700, AALP_AA4G161800, AALP_AA3G365800, AALP_AA6G100200, AALP_AA6G285900, AALP_AA8G364500, AALP_AA5G081700, AALP_AA1G339000, AALP_AA3G026800, AALP_AA7G190000, AALP_AA3G104000, AALP_AA8G247600, AALP_AA6G197200, AALP_AA1G283800, AALP_AA4G118500, AALP_AA3G044400, AALP_AA6G017000

Regulon: AALP_AA8G049300 targets
